One subsystem of EMBL GEMs Henriciella litoralis DSM 22014, a genome-scale metabolic model of Henriciella litoralis DSM 22014: 114 reactions and 99 genes.
The model file names no subsystems; reactions are grouped by the subsystem or pathway that their identifiers have in BiGG, VMH, KEGG or MetaCyc, so a group may be only a fragment of its pathway.

- Apoprotein + CoA → Acyl carrier protein + H+ + Adenosine 3',5'-bisphosphate in the cytosol. Acyl-carrier protein synthase (EC 2.7.8.7), encoded by WP_084419220.1.
- 4-amino-4-deoxychorismate → 4-Aminobenzoate + H+ + Pyruvate in the cytosol. 4-aminobenzoate synthase (EC 4.1.3.38), encoded by WP_084418536.1.
- 4-Aminobenzoate + 6-hydroxymethyl-dihydropterin pyrophosphate → Dihydropteroate + Diphosphate in the cytosol. Dihydropteroate synthase (EC 2.5.1.15), encoded by WP_084422113.1.
- ATP + Dihydropteroate + L-Glutamate → ADP + 7,8-Dihydrofolate + H+ + Phosphate in the cytosol. Dihydrofolate synthase (EC 6.3.2.17), encoded by WP_084420870.1.
- 7,8-Dihydrofolate + H+ + NADPH ⇌ NADP+ + 5,6,7,8-Tetrahydrofolate in the cytosol. Dihydrofolate reductase (EC 1.5.1.3), encoded by WP_084418227.1.
- Glyceraldehyde 3-phosphate + H+ + Pyruvate → CO2 + 1-deoxy-D-xylulose 5-phosphate in the cytosol. 1-deoxy-D-xylulose 5-phosphate synthase (EC 2.2.1.7), no gene assigned.
- 1-deoxy-D-xylulose 5-phosphate + H+ + NADPH → 2-C-methyl-D-erythritol 4-phosphate + NADP+ in the cytosol. 1-deoxy-D-xylulose reductoisomerase (EC 1.1.1.267), encoded by WP_084418831.1.
- 2-C-methyl-D-erythritol 4-phosphate + CTP + H+ → 4-(cytidine 5'-diphospho)-2-C-methyl-D-erythritol + Diphosphate in the cytosol. 2-C-methyl-D-erythritol 4-phosphate cytidylyltransferase (EC 2.7.7.60), encoded by WP_084418917.1.
- 4-(cytidine 5'-diphospho)-2-C-methyl-D-erythritol + ATP → 2-phospho-4-(cytidine 5'-diphospho)-2-C-methyl-D-erythritol + ADP + H+ in the cytosol. 4-(cytidine 5'-diphospho)-2-C-methyl-D-erythritol kinase (EC 2.7.1.148), encoded by WP_084417907.1.
- 2-phospho-4-(cytidine 5'-diphospho)-2-C-methyl-D-erythritol → 2-C-methyl-D-erythritol 2,4-cyclodiphosphate + CMP in the cytosol. 2-C-methyl-D-erythritol 2,4-cyclodiphosphate synthase (EC 4.6.1.12), encoded by WP_084418917.1.
- 2-C-methyl-D-erythritol 2,4-cyclodiphosphate + NADH → 1-hydroxy-2-methyl-2-(E)-butenyl 4-diphosphate + H2O + NAD+ in the cytosol. 2C-methyl-D-erythritol 2,4 cyclodiphosphate dehydratase, encoded by WP_084420969.1.
- H+ + 1-hydroxy-2-methyl-2-(E)-butenyl 4-diphosphate + NADH → Dimethylallyl diphosphate + H2O + NAD+ in the cytosol. 1-hydroxy-2-methyl-2-(E)-butenyl 4-diphosphate reductase (dmpp) (EC 1.17.1.2), encoded by WP_084420070.1 or WP_084420985.1.
- Dimethylallyl diphosphate + Isopentenyl diphosphate → Geranyl diphosphate + Diphosphate in the cytosol. Dimethylallyltranstransferase (EC 2.5.1.1), encoded by WP_084417904.1 or WP_084419389.1.
- Geranyl diphosphate + Isopentenyl diphosphate → Farnesyl diphosphate + Diphosphate in the cytosol. Geranyltranstransferase (EC 2.5.1.10), encoded by WP_084417904.1 or WP_084419389.1.
- Farnesyl diphosphate + H2O + Protoheme → Heme O + Diphosphate in the cytosol. Heme O synthase (EC 2.5.1.-), encoded by WP_084418671.1.
- Farnesyl diphosphate + 5 Isopentenyl diphosphate → All-trans-Octaprenyl diphosphate + 5 Diphosphate in the cytosol. Octaprenyl pyrophosphate synthase (EC 2.5.1.90), encoded by WP_084417904.1.
- 1,4-Dihydroxy-2-naphthoate + All-trans-Octaprenyl diphosphate → 2-Demethylmenaquinone 8 + CO2 + H+ + Diphosphate in the cytosol. 1,4-dihydroxy-2-naphthoate octaprenyltransferase, no gene assigned.
- 2-Demethylmenaquinone 8 + S-Adenosyl-L-methionine → S-Adenosyl-L-homocysteine + H+ + Menaquinone 8 in the cytosol. S-adenosylmethione:2-demethylmenaquinone methyltransferase, encoded by WP_084420398.1.
- L-Aspartate + Menaquinone 8 → H+ + Iminoaspartate + Menaquinol 8 in the cytosol. L-aspartate oxidase, encoded by WP_084417892.1.
- Dihydroxyacetone phosphate + Iminoaspartate → 2 H2O + Phosphate + Quinolinate in the cytosol. Quinolinate synthase (EC 2.5.1.72), encoded by WP_084417889.1.
- 2 H+ + 5-Phospho-alpha-D-ribose 1-diphosphate + Quinolinate → CO2 + Nicotinate D-ribonucleotide + Diphosphate in the cytosol. Nicotinate-nucleotide diphosphorylase (carboxylating) (EC 2.4.2.19), encoded by WP_084417893.1.
- Farnesyl diphosphate + 8 Isopentenyl diphosphate → 8 Diphosphate + Undecaprenyl diphosphate in the cytosol. Undecaprenyl diphosphate synthase (EC 2.5.1, 2.5.1.31, 2.5.1.), encoded by WP_084421914.1.
- H+ + 1-hydroxy-2-methyl-2-(E)-butenyl 4-diphosphate + NADH → H2O + Isopentenyl diphosphate + NAD+ in the cytosol. 1-hydroxy-2-methyl-2-(E)-butenyl 4-diphosphate reductase (ipdp) (EC 1.17.1.2), encoded by WP_084420070.1 or WP_084420985.1.
- 1-deoxy-D-xylulose 5-phosphate + NAD+ + O-Phospho-4-hydroxy-L-threonine → CO2 + H+ + 2 H2O + NADH + Pyridoxine 5'-phosphate + Phosphate in the cytosol. Pyridoxine 5'-phosphate synthase, encoded by WP_084418541.1 or (WP_084418541.1 and WP_084419490.1).
- O2 + Pyridoxine 5'-phosphate → Hydrogen peroxide + Pyridoxal 5'-phosphate in the cytosol. Pyridoxine 5'-phosphate oxidase (EC 1.4.3.5), encoded by WP_084419622.1.
- D-Alanine + Pyridoxal 5'-phosphate → Pyridoxamine 5'-phosphate + Pyruvate in the cytosol. D-alanine transaminase, encoded by WP_084419012.1.
- H2O + O2 + Pyridoxamine 5'-phosphate → Hydrogen peroxide + Ammonium + Pyridoxal 5'-phosphate in the cytosol. Pyridoxamine 5'-phosphate oxidase (EC 1.4.3.5), encoded by WP_084419622.1.
- L-Alanine + Pyridoxal 5'-phosphate → Pyridoxamine 5'-phosphate + Pyruvate in the cytosol. Alanine transaminase, encoded by WP_084419012.1.
- ATP + Dehydroglycine + 1-deoxy-D-xylulose 5-phosphate + H+ + IscS with bound sulfur + NADPH → 4-Methyl-5-(2-phosphoethyl)-thiazole + AMP + CO2 + 2 H2O + IscS sulfur acceptor protein + NADP+ + Diphosphate in the cytosol. Thiazole phosphate synthesis, no gene assigned.
- 2-Methyl-4-amino-5-hydroxymethylpyrimidine diphosphate + 4-Methyl-5-(2-phosphoethyl)-thiazole + H+ → Diphosphate + Thiamin monophosphate in the cytosol. Thiamine-phosphate diphosphorylase (EC 2.5.1.3), encoded by WP_084420576.1 or WP_084420684.1.
- ATP + Thiamin monophosphate → ADP + Thiamine diphosphate in the cytosol. Thiamine-phosphate kinase (EC 2.7.4.16), encoded by WP_084419034.1.
- L-Cysteine + IscS sulfur acceptor protein → L-Alanine + IscS with bound sulfur in the cytosol. ISC Cysteine desulfuration, encoded by WP_084418960.1.
- 2-Demethylmenaquinol 8 + S-Adenosyl-L-methionine → S-Adenosyl-L-homocysteine + H+ + Menaquinol 8 in the cytosol. S-adenosylmethione:2-demthylmenaquinole methyltransferase (menaquinone 8) (EC 2.1.1.163), encoded by WP_084420398.1.
- 5-amino-1-(5-phospho-D-ribosyl)imidazole + H2O → 4-Amino-2-methyl-5-phosphomethylpyrimidine + 2 Formate + 4 H+ in the cytosol. 4-amino-2-methyl-5-phosphomethylpyrimidine synthetase, encoded by WP_084420450.1.
- 4-Amino-2-methyl-5-phosphomethylpyrimidine + ATP → 2-Methyl-4-amino-5-hydroxymethylpyrimidine diphosphate + ADP in the cytosol. Phosphomethylpyrimidine kinase (EC 2.7.4.7), encoded by WP_084420576.1.
- 5-amino-1-(5-phospho-D-ribosyl)imidazole + H2O + NAD+ → 4-Amino-2-methyl-5-phosphomethylpyrimidine + 2 Formate + 3 H+ + NADH in the cytosol. 4-amino-2-methyl-5-phosphomethylpyrimidine synthetase, encoded by WP_084420450.1.
- L-Aspartate + H+ → Beta-Alanine + CO2 in the cytosol. Aspartate 1-decarboxylase (EC 4.1.1.15), encoded by WP_084418016.1 or WP_084421896.1.
- Beta-Alanine + ATP + (R)-Pantoate → AMP + H+ + (R)-Pantothenate + Diphosphate in the cytosol. Pantothenate synthase (EC 6.3.2.1), encoded by WP_084418315.1.
- ATP + (R)-Pantothenate → D-4'-Phosphopantothenate + ADP + H+ in the cytosol. Pantothenate kinase (EC 2.7.1.33), encoded by WP_084418806.1 or WP_084420660.1 or WP_084421004.1.
- D-4'-Phosphopantothenate + CTP + L-Cysteine → N-((R)-4-Phosphopantothenoyl)-L-cysteine + CMP + H+ + Diphosphate in the cytosol. Phosphopantothenate-cysteine ligase (EC 6.3.2.5), encoded by WP_084420394.1.
- N-((R)-4-Phosphopantothenoyl)-L-cysteine + H+ → CO2 + Pantetheine 4'-phosphate in the cytosol. Phosphopantothenoylcysteine decarboxylase (EC 4.1.1.36), encoded by WP_084420394.1.
- ATP + H+ + Pantetheine 4'-phosphate → Dephospho-CoA + Diphosphate in the cytosol. Pantetheine-phosphate adenylyltransferase (EC 2.7.7.3), encoded by WP_084419437.1.
- ATP + Dephospho-CoA → ADP + CoA + H+ in the cytosol. Dephospho-CoA kinase (EC 2.7.1.24), encoded by WP_084420770.1.
- L-Aspartate + Ubiquinone-8 → H+ + Iminoaspartate + Ubiquinol-8 in the cytosol. L-aspartate oxidase, encoded by WP_084417892.1.
- L-Aspartate + Fumarate → H+ + Iminoaspartate + Succinate in the cytosol. L-aspartate oxidase (EC 1.5.99), encoded by WP_084417892.1.
- L-Aspartate + O2 → H+ + Hydrogen peroxide + Iminoaspartate in the cytosol. L-aspartate oxidase (EC 1.4.3.16), encoded by WP_084417892.1.
- L-Cysteine + Dethiobiotin → L-Alanine + Biotin + 2 H+ in the cytosol. Biotin synthase (ala-L producing), encoded by WP_084417962.1.
- Dethiobiotin + 2 Sulfur ⇌ Biotin + Hydrogen sulfide in the cytosol. Biotin synthase (EC 2.8.1.6), no gene assigned.
- S-Adenosyl-L-methionine + Dethiobiotin + Sulfur → Biotin + 5'-Deoxyadenosine + H+ + L-Methionine in the cytosol. Biotin synthase (EC 2.8.1.6), encoded by WP_084417962.1.
- 5'-Deoxyadenosine + H2O → 5'-deoxyribose + Adenine in the cytosol. 5'-deoxyadenosine nuclosidase, no gene assigned.
- D-Ribulose 5-phosphate → 3,4-dihydroxy-2-butanone 4-phosphate + Formate + H+ in the cytosol. 3,4-Dihydroxy-2-butanone-4-phosphate synthase (EC 4.1.99.12), encoded by WP_084419024.1.
- 4-(1-D-Ribitylamino)-5-aminouracil + 3,4-dihydroxy-2-butanone 4-phosphate → 6,7-Dimethyl-8-(1-D-ribityl)lumazine + 2 H2O + Phosphate in the cytosol. Riboflavin synthase (EC 2.5.1.78), no gene assigned.
- 2 6,7-Dimethyl-8-(1-D-ribityl)lumazine → 4-(1-D-Ribitylamino)-5-aminouracil + Riboflavin in the cytosol. Riboflavin synthase (EC 2.5.1.9), encoded by WP_084419021.1 or WP_084419027.1.
- ATP + Riboflavin → ADP + FMN + H+ in the cytosol. Riboflavin kinase (EC 2.7.1.26), encoded by WP_084418177.1.
- ATP + FMN + H+ → FAD + Diphosphate in the cytosol. FMN adenylyltransferase (EC 2.7.7.2), encoded by WP_084418177.1.
- FMN + H+ + NADH → Reduced FMN + NAD+ in the cytosol. FMN reductase (EC 1.5.1.42), encoded by WP_084418255.1.
- D-Erythrose 4-phosphate + H2O + NAD+ ⇌ 4-Phospho-D-erythronate + 2 H+ + NADH in the cytosol. Erythrose 4-phosphate dehydrogenase (EC 1.2.1.72), encoded by WP_084420689.1.
- 4-Phospho-D-erythronate + NAD+ ⇌ H+ + NADH + 2-Oxo-3-hydroxy-4-phosphobutanoate in the cytosol. Erythronate 4-phosphate (4per) dehydrogenase (EC 1.1.1.290), encoded by WP_084420582.1.
- L-Glutamate + 2-Oxo-3-hydroxy-4-phosphobutanoate ⇌ 2-Oxoglutarate + O-Phospho-4-hydroxy-L-threonine in the cytosol. O-Phospho-4-hydroxy-L-threonine:2-oxoglutarate aminotransferase (EC 2.6.1.52), no gene assigned.
- H2O + O-Phospho-4-hydroxy-L-threonine → 4-Hydroxy-L-threonine + Phosphate in the cytosol. 4-Hydroxy-L-threonine synthase (EC 4.2.3.1), encoded by WP_084418682.1.
- 4-Hydroxy-L-threonine + ATP → ADP + H+ + O-Phospho-4-hydroxy-L-threonine in the cytosol. 4-Hydroxy-L-threonine kinase (EC 2.7.1), no gene assigned.
- ATP + GDP → AMP + H+ + Guanosine 3',5'-bis(diphosphate) in the cytosol. GDP diphosphokinase (EC 2.7.6.5), encoded by WP_084421942.1.
- H2O + Guanosine 3',5'-bis(diphosphate) → GDP + Diphosphate in the cytosol. Guanosine-3',5'-bis(diphosphate) 3'-diphosphatase (EC 3.1.7.2), encoded by WP_084421942.1.
- ATP + L-Cysteine + L-Glutamate → ADP + Gamma-L-Glutamyl-L-cysteine + H+ + Phosphate in the cytosol. Gamma-glutamylcysteine synthetase (EC 6.3.2.2), no gene assigned.
- ATP + Gamma-L-Glutamyl-L-cysteine + Glycine → ADP + Reduced glutathione + H+ + Phosphate in the cytosol. Glutathione synthetase (EC 6.3.2.3), encoded by WP_084422158.1.
- Formaldehyde + Reduced glutathione ⇌ Hydroxymethylglutathione in the cytosol. Formaldehyde glutathione ligase (spontaneous) (EC 4.4.1.22), spontaneous (no gene).
- Hydroxymethylglutathione + NAD+ ⇌ S-Formylglutathione + H+ + NADH in the cytosol. Formaldehyde dehydrogenase (EC 1.1.1, 1.1.1.284), encoded by WP_084421275.1.
- S-Formylglutathione + H2O → Formate + Reduced glutathione + H+ in the cytosol. S-Formylglutathione hydralase (EC 3.1.2.12), encoded by WP_084421280.1.
- Oxidized glutathione + H+ + NADPH ⇌ 2 Reduced glutathione + NADP+ in the cytosol. Glutathione oxidoreductase (EC 1.8.1.7), encoded by WP_084333201.1 or WP_084418729.1.
- GTP + H2O → 2-Amino-4-hydroxy-6-(erythro-1,2,3-trihydroxypropyl)dihydropteridine triphosphate + Formate + H+ in the cytosol. GTP cyclohydrolase I (EC 3.5.4.16), encoded by WP_084419258.1 or WP_084420236.1 or WP_084421530.1 or WP_084422099.1.
- 2-Amino-4-hydroxy-6-(erythro-1,2,3-trihydroxypropyl)dihydropteridine triphosphate + H2O → Dihydroneopterin monophosphate + H+ + Diphosphate in the cytosol. Dihydroneopterin triphosphate pyrophosphatase (EC 3.6.1.67), encoded by WP_084420265.1 or WP_084420492.1 or WP_084420504.1 or WP_084420671.1 or WP_084420709.1 or WP_084421364.1.
- Dihydroneopterin monophosphate + H2O → Dihydroneopterin + Phosphate in the cytosol. Dihydroneopterin monophosphate dephosphorylase (EC 3.6.1.-), encoded by WP_084420492.1 or WP_084420709.1 or WP_084421364.1.
- Dihydroneopterin ⇌ 6-hydroxymethyl dihydropterin + Glycolaldehyde in the cytosol. Dihydroneopterin aldolase reversible (EC 4.1.2.25), encoded by WP_084420751.1.
- 6-hydroxymethyl dihydropterin + ATP → 6-hydroxymethyl-dihydropterin pyrophosphate + AMP + H+ in the cytosol. 6-hydroxymethyl-dihydropterin pyrophosphokinase (EC 2.7.6.3), encoded by WP_084420730.1.
- GTP + 3 H2O → 2,5-Diamino-6-(ribosylamino)-4-(3H)-pyrimidinone 5'-phosphate + Formate + 2 H+ + Diphosphate in the cytosol. GTP cyclohydrolase II (25drapp) (EC 3.5.4.25), encoded by WP_084419024.1.
- 2,5-Diamino-6-(ribosylamino)-4-(3H)-pyrimidinone 5'-phosphate + H+ + H2O → 5-Amino-6-(5'-phosphoribosylamino)uracil + Ammonium in the cytosol. Diaminohydroxyphosphoribosylaminopryrimidine deaminase (25drapp) (EC 3.5.4.26), encoded by WP_084419018.1.
- 5-Amino-6-(5'-phosphoribosylamino)uracil + H+ + NADPH → 5-Amino-6-(5'-phosphoribitylamino)uracil + NADP+ in the cytosol. 5-amino-6-(5-phosphoribosylamino)uracil reductase (EC 1.1.1.193), encoded by WP_084419018.1.
- 5-Amino-6-(5'-phosphoribitylamino)uracil + H2O → 4-(1-D-Ribitylamino)-5-aminouracil + Phosphate in the cytosol. Pyrimidine phosphatase (EC 3.1.3.-), no gene assigned.
- ATP + GTP → AMP + Guanosine 3'-diphosphate 5'-triphosphate + H+ in the cytosol. GTP diphosphokinase (EC 2.7.6.5), encoded by WP_084421942.1.
- Guanosine 3'-diphosphate 5'-triphosphate + H2O → GTP + Diphosphate in the cytosol. Guanosine 3'-diphosphate 5'-triphosphate 3'-diphosphatase (EC 3.1.7.2), encoded by WP_084421942.1.
- 4-Amino-5-hydroxymethyl-2-methylpyrimidine + ATP → 4-Amino-2-methyl-5-phosphomethylpyrimidine + ADP + H+ in the cytosol. Hydroxymethylpyrimidine kinase (ATP) (EC 2.7.1.49), encoded by WP_084420576.1.
- H+ + Octanoyl-ACP (n-C8:0ACP) → Acyl carrier protein + Octanoate (protein bound) in the cytosol. Lipoyl(octanoyl) transferase, encoded by WP_084418318.1.
- [4Fe-4S] iron-sulfur cluster + 2 S-Adenosyl-L-methionine + H+ + NAD+ + Octanoate (protein bound) → [2Fe-2S] iron-sulfur cluster + 2 5'-Deoxyadenosine + 2 Fe2+ + Lipoate (protein bound) + 2 L-Methionine + NADH in the cytosol. Lipoate synthase, encoded by WP_084418908.1.
- [2Fe-2S] iron-sulfur cluster + S-Adenosyl-L-methionine + Dethiobiotin → [2Fe-1S] desulfurated iron-sulfur cluster + Biotin + 5'-Deoxyadenosine + H+ + L-Methionine in the cytosol. Biotin synthase, encoded by WP_084417962.1.
- [2Fe-1S] desulfurated iron-sulfur cluster + ATP + H2O + SufBCD scaffold complex + SufSE with bound sulfur → ADP + 5 H+ + Phosphate + SufBCD with bound [2Fe-2S] cluster + SufSE sulfur acceptor complex in the cytosol. SUF [2Fe-2S] regeneration, encoded by WP_084418963.1 and WP_084418972.1 and WP_084418974.1 and WP_084418977.1 and WP_084421979.1.
- ATP + FADH2 + 2 Fe2+ + H2O + SufBCD with bound [2Fe-2S] cluster + 2 SufSE with bound sulfur → ADP + FAD + 7 H+ + Phosphate + SufBCD with two bound [2Fe-2S] clusters + 2 SufSE sulfur acceptor complex in the cytosol. SUF [2Fe-2S] Synthesis II, no gene assigned.
- FADH2 + 2 H+ + SufBCD with two bound [2Fe-2S] clusters → FAD + SufBCD with bound [4Fe-4S] cluster in the cytosol. SUF [4Fe-4S] Reduction, encoded by WP_084418963.1 and WP_084418972.1 and WP_084418974.1.
- 4 H+ + SufBCD with bound [4Fe-4S] cluster → [4Fe-4S] iron-sulfur cluster + SufBCD scaffold complex in the cytosol. SUF [4Fe-4S] Transfer, encoded by WP_084418625.1 and WP_084418963.1 and WP_084418972.1 and WP_084418974.1.
- L-Cysteine + SufSE sulfur acceptor complex → L-Alanine + SufSE with bound sulfur in the cytosol. SUF Cysteine desulfuration, encoded by (WP_084418977.1 and WP_084421979.1) or (WP_084419805.1 and WP_084421979.1).
- 4 H+ + SufBCD with bound [2Fe-2S] cluster → [2Fe-2S] iron-sulfur cluster + SufBCD scaffold complex in the cytosol. SUF [2Fe-2S] Transfer, encoded by WP_084418625.1 and WP_084418963.1 and WP_084418972.1 and WP_084418974.1.
- Fe2+ + Protoporphyrin → 2 H+ + Protoheme in the cytosol. Ferrochelatase (EC 4.99.1.1), encoded by WP_084418242.1.
- Fe2+ + Sirohydrochlorin → 3 H+ + Siroheme in the cytosol. Sirohydrochlorin ferrochelatase (EC 4.99.1.4), encoded by WP_084417819.1.
- 3-Methyl-2-oxobutanoate + H2O + 5,10-Methylenetetrahydrofolate → 2-Dehydropantoate + 5,6,7,8-Tetrahydrofolate in the cytosol. 3-methyl-2-oxobutanoate hydroxymethyltransferase (EC 2.1.2.11), encoded by WP_084418513.1.
- 2-Dehydropantoate + H+ + NADPH → NADP+ + (R)-Pantoate in the cytosol. 2-dehydropantoate 2-reductase (EC 1.1.1.169), encoded by WP_084418210.1.
- H2O + NAD+ → AMP + 2 H+ + NMN in the cytosol. NAD diphosphatase (EC 3.6.1.9), encoded by WP_084418106.1 or WP_084420296.1.
- ATP + H+ + NMN → NAD+ + Diphosphate in the cytosol. Nicotinamide-nucleotide adenylyltransferase (EC 2.7.7.18), encoded by WP_084418340.1.
- ATP + NAD+ → ADP + H+ + NADP+ in the cytosol. NAD kinase (EC 2.7.1.23), encoded by WP_084421920.1.
- ATP + Deamino-NAD+ + Ammonium → AMP + H+ + NAD+ + Diphosphate in the cytosol. NAD synthase (nh3) (EC 6.3.1.5), encoded by WP_084418742.1.
- H2O + NMN → Phosphate + N Ribosylnicotinamide C11H15N2O5 in the extracellular space. Nmn hydrolysis (EC 3.1.3.5), encoded by WP_084420284.1.
- O-Succinylbenzoyl-CoA → CoA + 1,4-Dihydroxy-2-naphthoate in the cytosol. Naphthoate synthase (EC 4.1.3.36), encoded by WP_084421497.1 or WP_084421600.1.
- ATP + N Ribosylnicotinamide C11H15N2O5 → ADP + H+ + NMN in the cytosol. Ribosylnicotinamide kinase (EC 2.7.1.22), encoded by WP_084421041.1.
- S-Adenosyl-L-methionine + NADPH + L-Tyrosine → P-Cresol + 5'-Deoxyadenosine + Dehydroglycine + H+ + L-Methionine + NADP+ in the cytosol. Tyrosine lyase (EC 4.1.99.19), encoded by WP_084418596.1.
- Coproporphyrinogen III + 2 H+ + O2 → 2 CO2 + 2 H2O + Protoporphyrinogen IX in the cytosol. Coproporphyrinogen oxidase (O2 required) (EC 1.3.3.3), encoded by WP_084418068.1 or WP_084422048.1.
- 1.5 O2 + Protoporphyrinogen IX → 3 H2O + Protoporphyrin in the cytosol. Protoporphyrinogen oxidase (aerobic) (EC 1.3.3.4), encoded by WP_084419586.1 or WP_084420774.1 or WP_084420962.1.
- 2 S-Adenosyl-L-methionine + Coproporphyrinogen III → 2 CO2 + 2 5'-Deoxyadenosine + 2 L-Methionine + Protoporphyrinogen IX in the cytosol. Oxygen Independent coproporphyrinogen-III oxidase (EC 1.3.99.22), encoded by WP_084421370.1 or WP_084422048.1.
- L-Glutamate 1-semialdehyde ⇌ 5-Amino-4-oxopentanoate in the cytosol. Glutamate-1-semialdehyde aminotransferase (EC 5.4.3.8), no gene assigned.
- 2 5-Amino-4-oxopentanoate → H+ + 2 H2O + Porphobilinogen in the cytosol. Porphobilinogen synthase (EC 4.2.1.24), encoded by WP_084419187.1.
- H2O + 4 Porphobilinogen → Hydroxymethylbilane + 4 Ammonium in the cytosol. Hydroxymethylbilane synthase (EC 4.3.1.8), no gene assigned.
- Hydroxymethylbilane → H2O + Uroporphyrinogen III in the cytosol. Uroporphyrinogen-III synthase (EC 4.2.1.75), no gene assigned.
- 2 S-Adenosyl-L-methionine + Uroporphyrinogen III → 2 S-Adenosyl-L-homocysteine + Dihydrosirohydrochlorin + H+ in the cytosol. Uroporphyrinogen methyltransferase (EC 2.1.1.107), encoded by WP_084417819.1.
- Dihydrosirohydrochlorin + NAD+ → H+ + NADH + Sirohydrochlorin in the cytosol. Sirohydrochlorin dehydrogenase (NAD) (EC 1.3.1.76), encoded by WP_084417819.1.
- 4 H+ + Uroporphyrinogen III → 4 CO2 + Coproporphyrinogen III in the cytosol. Uroporphyrinogen decarboxylase (uroporphyrinogen III) (EC 4.1.1.37), encoded by WP_084422119.1.
- L-Glutamyl-tRNA(Glu) + H+ + NADPH → L-Glutamate 1-semialdehyde + NADP+ + TRNA (Glu) in the cytosol. Glutamyl-tRNA reductase (EC 1.2.1.70), no gene assigned.
- ATP + L-Glutamate + TRNA (Glu) → AMP + L-Glutamyl-tRNA(Glu) + Diphosphate in the cytosol. Glutamyl-tRNA synthetase (EC 6.1.1.24), encoded by WP_084418744.1 or WP_084418848.1 or WP_084420858.1.

Subsystem: Cofactor and Prosthetic Group Biosynthesis